Tricarboxylic acid cycle in Occultella aeris

Class: Carbohydrate metabolism. Proteins placed by automatic annotation (unreviewed entries).

Sub-pathway: (S)-malate from fumarate
Step 1 of 1: fumarate hydratase (EC 4.2.1.2). Genes: fumC (HALOF300_02612, A0A7M4DKE9)
  (S)-malate = fumarate + H2O [RHEA:12460]

Sub-pathway: oxaloacetate from (S)-malate (quinone route)
Step 1 of 1: malate dehydrogenase (quinone) (EC 1.1.5.4). Genes: mqo1 (HALOF300_00112, A0A7M4DDC3)
  (S)-malate + a quinone = a quinol + oxaloacetate [RHEA:46012]

Sub-pathway: isocitrate from oxaloacetate
Step 1 of 2: citrate synthase (unknown stereospecificity) (EC 2.3.3.16); citrate (Si)-synthase (EC 2.3.3.1). Genes: citA (HALOF300_00748, A0A7M4DF57), gltA (HALOF300_01568, A0A7M4DHH1), gltA2 (HALOF300_02009, A0A7M4DIQ6)
  oxaloacetate + acetyl-CoA + H2O = citrate + CoA + H(+) [RHEA:16845]
Step 2 of 2: aconitate hydratase (EC 4.2.1.3). Genes: acnA (HALOF300_05121, A0A7M4DSH3)
  citrate = D-threo-isocitrate [RHEA:10336]

Sub-pathway: succinyl-CoA from 2-oxoglutarate (dehydrogenase route)
Step 1 of 1: dihydrolipoyllysine-residue succinyltransferase (EC 2.3.1.61); oxoglutarate dehydrogenase (succinyl-transferring) (EC 1.2.4.2). Genes: kgd (HALOF300_02909, A0A7M4DL93)
  N(6)-[(R)-dihydrolipoyl]-L-lysyl-[protein] + succinyl-CoA = N(6)-[(R)-S(8)-succinyldihydrolipoyl]-L-lysyl-[protein] + CoA [RHEA:15213]
  N(6)-[(R)-lipoyl]-L-lysyl-[protein] + 2-oxoglutarate + H(+) = N(6)-[(R)-S(8)-succinyldihydrolipoyl]-L-lysyl-[protein] + CO2 [RHEA:12188]

Sub-pathway: succinate from succinyl-CoA (ligase route)
Step 1 of 1: succinate--CoA ligase (ADP-forming) (EC 6.2.1.5); succinate--CoA ligase (GDP-forming) (EC 6.2.1.4). Genes: sucC (HALOF300_03046, A0A7M4DLM9), sucD_1 (HALOF300_03047, A0A7M4DLN0)
  succinate + ATP + CoA = succinyl-CoA + ADP + phosphate [RHEA:17661]
  GTP + succinate + CoA = succinyl-CoA + GDP + phosphate [RHEA:22120]

Not placed at a step:
Other members. Genes: citZ_1 (HALOF300_00747, A0A7M4DF56), citZ_2 (HALOF300_01385, A0A7M4DGY8), prpC (HALOF300_01932, A0A7M4DIH9), citZ_3 (HALOF300_04498, A0A7M4DQQ7), citZ_4 (HALOF300_04516, A0A7M4DQS5)
